Drug metabolism - cytochrome P450 in Drosophila virilis
Subsystem of Path2Models BMID000000140759, a genome-scale metabolic model of Drosophila virilis. It holds 10 reactions and 45 genes.
The model assigns no subsystems; reactions are grouped by the KEGG pathway of their KEGG reaction, so a group may be only a fragment of its pathway. Arrows are two-way because the pipeline did not curate directions.

1. 4-glutathionyl cyclophosphamide hydrolase (MNXR45996_i), EC 2.5.1.18
   H2O + 4-Glutathionyl cyclophosphamide ⇌ Aldophosphamide + glutathione  (intracellular)
   Genes: GstO3 [Dvir_GJ12198] or se [Dvir_GJ12199] or LOC116650655 [Dvir_GJ12879] or GstE13 [Dvir_GJ14962] or Mgstl [Dvir_GJ18600] or GstT3 [Dvir_GJ19193] or GstT4 [Dvir_GJ19422] or LOC6625453 [Dvir_GJ19891] or LOC116651030 [Dvir_GJ19893] or LOC6625450 [Dvir_GJ19894] or GstE11 [Dvir_GJ19903] or GstE12 [Dvir_GJ21084] or GstE14 [Dvir_GJ21166] or LOC6627456 [Dvir_GJ21357] or GstT1 [Dvir_GJ21509] or LOC6625454 [Dvir_GJ22450] or gfzf [Dvir_GJ22689] or LOC6629978 [Dvir_GJ22852] or GstD11 [Dvir_GJ22857] or LOC6629979 [Dvir_GJ24385] or LOC6629980 [Dvir_GJ24386]

2. alcophosphamide:NAD+ oxidoreductase (MNXR17974_i), EC 1.1.1.1
   H(+) + NADH(2-) + Aldophosphamide ⇌ Alcophosphamide + NAD(+)  (intracellular)
   Genes: LOC6634390 [Dvir_GJ18208] or LOC116651443 [Dvir_GJ18209] or Fdh [Dvir_GJ24029]

3. 2-phenyl-1,3-propanediol monocarbamate:NAD+ oxidoreductase (MNXR17999_i), EC 1.1.1.1
   H(+) + NADH(2-) + 3-Carbamoyl-2-phenylpropionaldehyde ⇌ 2-Phenyl-1,3-propanediol monocarbamate + NAD(+)  (intracellular)
   Genes: LOC6634390 [Dvir_GJ18208] or LOC116651443 [Dvir_GJ18209] or Fdh [Dvir_GJ24029]

4. 4-hydroxy-5-phenyltetrahydro-1,3-oxazin-2-one:NAD+ oxidoreductase (MNXR18003_i), EC 1.1.1.1
   H(+) + NADH(2-) + 5-Phenyl-1,3-oxazinane-2,4-dione ⇌ 4-Hydroxy-5-phenyltetrahydro-1,3-oxazin-2-one + NAD(+)  (intracellular)
   Genes: LOC6634390 [Dvir_GJ18208] or LOC116651443 [Dvir_GJ18209] or Fdh [Dvir_GJ24029]

5. R08261 (MNXR60718_i), EC 2.4.1.17
   H(+) + Codeine-6-glucuronide + UDP ⇌ codeine(1+) + UDP-alpha-D-glucuronate(3-)  (intracellular)
   Genes: LOC6628688 [Dvir_GJ12718] or Ugt316A1 [Dvir_GJ13515] or Ugt49B2 [Dvir_GJ14419] or LOC6628689 [Dvir_GJ15376] or Ugt307A1 [Dvir_GJ16260] or Ugt37C2 [Dvir_GJ17307] or Ugt37E1 [Dvir_GJ17308] or LOC6627933 [Dvir_GJ17311] or Ugt301D1 [Dvir_GJ17764] or Dvir_GJ19920 or Dvir_GJ19931 or Ugt49C1 [Dvir_GJ20282] or LOC6625638 [Dvir_GJ20283] or Ugt317A1 [Dvir_GJ21253] or LOC6630266 [Dvir_GJ23344] or LOC6630265 [Dvir_GJ23345] or Ugt304A1 [Dvir_GJ23872] or Ugt35A1 [Dvir_GJ23873] or Dvir_GJ23874 or Ugt35C1 [Dvir_GJ23875]

6. R08262 (MNXR58377_i), EC 2.4.1.17
   H(+) + UDP + Morphine-3-glucuronide ⇌ morphine(1+) + UDP-alpha-D-glucuronate(3-)  (intracellular)
   Genes: LOC6628688 [Dvir_GJ12718] or Ugt316A1 [Dvir_GJ13515] or Ugt49B2 [Dvir_GJ14419] or LOC6628689 [Dvir_GJ15376] or Ugt307A1 [Dvir_GJ16260] or Ugt37C2 [Dvir_GJ17307] or Ugt37E1 [Dvir_GJ17308] or LOC6627933 [Dvir_GJ17311] or Ugt301D1 [Dvir_GJ17764] or Dvir_GJ19920 or Dvir_GJ19931 or Ugt49C1 [Dvir_GJ20282] or LOC6625638 [Dvir_GJ20283] or Ugt317A1 [Dvir_GJ21253] or LOC6630266 [Dvir_GJ23344] or LOC6630265 [Dvir_GJ23345] or Ugt304A1 [Dvir_GJ23872] or Ugt35A1 [Dvir_GJ23873] or Dvir_GJ23874 or Ugt35C1 [Dvir_GJ23875]

7. R08263 (MNXR58779_i), EC 2.4.1.17
   H(+) + UDP + Morphine-6-glucuronide ⇌ morphine(1+) + UDP-alpha-D-glucuronate(3-)  (intracellular)
   Genes: LOC6628688 [Dvir_GJ12718] or Ugt316A1 [Dvir_GJ13515] or Ugt49B2 [Dvir_GJ14419] or LOC6628689 [Dvir_GJ15376] or Ugt307A1 [Dvir_GJ16260] or Ugt37C2 [Dvir_GJ17307] or Ugt37E1 [Dvir_GJ17308] or LOC6627933 [Dvir_GJ17311] or Ugt301D1 [Dvir_GJ17764] or Dvir_GJ19920 or Dvir_GJ19931 or Ugt49C1 [Dvir_GJ20282] or LOC6625638 [Dvir_GJ20283] or Ugt317A1 [Dvir_GJ21253] or LOC6630266 [Dvir_GJ23344] or LOC6630265 [Dvir_GJ23345] or Ugt304A1 [Dvir_GJ23872] or Ugt35A1 [Dvir_GJ23873] or Dvir_GJ23874 or Ugt35C1 [Dvir_GJ23875]

8. Citalopram:oxygen oxidoreductase(deaminating)(flavin-containing) (MNXR46131_i), EC 1.4.3.4
   H2O + dioxygen + Citalopram ⇌ hydrogen peroxide + Citalopram aldehyde + dimethylaminium  (intracellular)
   Genes: shps [Dvir_GJ24210]

9. Demethylcitalopram:oxygen oxidoreductase(deaminating)(flavin-containing) (MNXR46132_i), EC 1.4.3.4
   H2O + dioxygen + Demethylcitalopram ⇌ hydrogen peroxide + methylammonium + Citalopram aldehyde  (intracellular)
   Genes: shps [Dvir_GJ24210]

10. didemethylcitalopram:oxygen oxidoreductase(deaminating)(flavin-containing) (MNXR60745_i), EC 1.4.3.4
   H2O + dioxygen + Didemethylcitalopram ⇌ NH4(+) + hydrogen peroxide + Citalopram aldehyde  (intracellular)
   Genes: shps [Dvir_GJ24210]